MapMan bin: Multi-process regulation > ppGpp (hyperphosphorylated guanylate) signalling > bifunctional ppGpp synthetase and hydrolase (RSH)
Species: Zoysia japonica ssp. nagirizaki
Database: MapMan bin assignment (PLAZA 5.0)
Identifier: 27.13.2
Parent bin: Multi-process regulation > ppGpp (hyperphosphorylated guanylate) signalling

Genes assigned to this bin (1):
- Zjn_sc00018.1.g04420.1.am.mkhc
